Organism: Allium sativum
Source: MapMan bin assignment (PLAZA 5.0)

Genes assigned to this bin (4):
Asa7G02929, Asa0G03467, Asa2G01731, Asa3G03497

MapMan bin: DNA damage response > nucleotide excision repair (NER) > multi-functional TFIIh complex > core module > subunit TFB4
Identifier: 14.6.3.2.6
Parent bin: DNA damage response > nucleotide excision repair (NER) > multi-functional TFIIh complex > core module
